Glycerolipid metabolism in Sphaerotilus natans subsp natans DSM 6575
Subsystem of EMBL GEMs Sphaerotilus natans subsp natans DSM 6575, a genome-scale metabolic model of Sphaerotilus natans subsp natans DSM 6575. It holds 3 reactions and 4 genes.
The model file names no subsystems; reactions are grouped by the subsystem or pathway that their identifiers have in BiGG, VMH, KEGG or MetaCyc, so a group may be only a fragment of its pathway.

1. Alcohol dehydrogenase  glycerol  NADP, EC 1.1.1.72
   D-Glyceraldehyde + H+ + Nicotinamide adenine dinucleotide phosphate - reduced → Glycerol + Nicotinamide adenine dinucleotide phosphate  (cytosol)
   Genes: WP_037483802.1

2. Dihydroxyacetone kinase, EC 2.7.1.29
   ATP + Dihydroxyacetone → ADP + Dihydroxyacetone phosphate + H+  (cytosol)
   Genes: WP_037477049.1

3. D-Glyceraldehyde dehydrogenase, EC 1.2.1.3
   D-Glyceraldehyde + H2O + Nicotinamide adenine dinucleotide → (R)-Glycerate + 2 H+ + Nicotinamide adenine dinucleotide - reduced  (cytosol)
   Genes: WP_037478054.1 or WP_037485961.1